Tetrahydrofolate interconversion in Cicer arietinum

Class: One-carbon metabolism. Proteins placed by automatic annotation (unreviewed entries).

Member: glycine hydroxymethyltransferase (EC 2.1.2.1). Genes: LOC101497644 (A0A1S2XA06), LOC101512432 (A0A1S2XB39), LOC101510206 (A0A1S2XJW3), LOC101491885 (A0A1S2YB61), LOC101493761 (A0A1S2YGA7), LOC101507995 (A0A1S2YZX3), LOC101514249 (A0A1S2Z5X4), LOC101505991 (A0A1S3DW62)
  (6R)-5,10-methylene-5,6,7,8-tetrahydrofolate + glycine + H2O = (6S)-5,6,7,8-tetrahydrofolate + L-serine [RHEA:15481]
Member: methylenetetrahydrofolate reductase (NADH) (EC 1.5.1.54); methylenetetrahydrofolate reductase [NAD(P)H] (EC 1.5.1.20). Genes: LOC101515209 (A0A1S2Z4N8)
  (6S)-5-methyl-5,6,7,8-tetrahydrofolate + NAD(+) = (6R)-5,10-methylene-5,6,7,8-tetrahydrofolate + NADH + H(+) [RHEA:19821]
Member: formate--tetrahydrofolate ligase (EC 6.3.4.3). Genes: LOC101512635 (A0A1S2Y0F8)
  (6S)-5,6,7,8-tetrahydrofolate + formate + ATP = (6R)-10-formyltetrahydrofolate + ADP + phosphate [RHEA:20221]
